Organism: Physcomitrium patens
Source: MapMan bin assignment (PLAZA 5.0)

HAT histone acetyltransferase module (10):
- LOC112273388 (uncharacterized LOC112273388)
- LOC112292403 (uncharacterized LOC112292403)
- LOC112273964 (SAGA-associated factor 29 homolog A)
- LOC112295336 (SAGA-associated factor 29 homolog A)
- LOC112273349 (uncharacterized LOC112273349)
- LOC112292754 (histone acetyltransferase GCN5)
- LOC112275575 (transcriptional adapter ADA2)
- Pp3c23_22200
- LOC112276292 (transcriptional adapter ADA2)
- Pp3c23_22150

DUB histone deubiquitinating module (7):
- LOC112281742 (transcription and mRNA export factor ENY2)
- LOC112285231 (uncharacterized LOC112285231)
- Pp3c11_11530
- Pp3c4_14820
- Pp3c8_2660
- LOC112284280 (ubiquitin C-terminal hydrolase 22)
- LOC112289454 (transcription and mRNA export factor ENY2)

SPT recruitment module (9):
LOC112273363, Pp3c3_34380, Pp3c3_34330, LOC112294757, LOC112290611, LOC112291014, LOC112287401, LOC112287512, Pp3c3_3510

Component CHR5 (2):
LOC112282513, LOC112283435

MapMan bin: RNA biosynthesis > RNA polymerase II-dependent transcription > transcription co-activation > SAGA complex
Identifier: 15.3.4.3
Parent bin: RNA biosynthesis > RNA polymerase II-dependent transcription > transcription co-activation
Child terms with annotated genes: RNA biosynthesis > RNA polymerase II-dependent transcription > transcription co-activation > SAGA complex > HAT histone acetyltransferase module (10); RNA biosynthesis > RNA polymerase II-dependent transcription > transcription co-activation > SAGA complex > DUB histone deubiquitinating module (7); RNA biosynthesis > RNA polymerase II-dependent transcription > transcription co-activation > SAGA complex > SPT recruitment module (9); RNA biosynthesis > RNA polymerase II-dependent transcription > transcription co-activation > SAGA complex > component CHR5 (2)
